Organism: Macrococcus caseolyticus JCSC5402, genome GCF_000010585.1 (Bacilli); 2 of 6 orthologous groups of one pathway present.

- GdhA, Glutamate dehydrogenase (COG0334; EC 1.4.1.2;EC 1.4.1.4): MCCL_RS03185 (WP_012656492.1, 414 aa), MCCL_RS06465 (WP_041636015.1, 364 aa)
  L-glutamate + NAD(+) + H2O = 2-oxoglutarate + NH4(+) + NADH + H(+); L-glutamate + NADP(+) + H2O = 2-oxoglutarate + NH4(+) + NADPH + H(+)
- GlnA, Glutamine synthetase (COG0174; EC 6.3.1.2): MCCL_RS04905 (WP_012656807.1, 445 aa)
  L-glutamate + NH4(+) + ATP = L-glutamine + ADP + phosphate + H(+)
Not found in this genome: GltB1 (COG0067), GltB2 (COG0069), GltB3 (COG0070), GltD (COG0493)

Pathway or system: Glutamine biosynthesis.
